# Protein homeostasis > ubiquitin-proteasome system > membrane-associated protein degradation

Organism: Citrus clementina
Source: MapMan bin assignment (PLAZA 5.0)

Protein homeostasis > ubiquitin-proteasome system > membrane-associated protein degradation > CDC48-NPL4-UFD1 chaperone complex (11):
- LOC18038556 (cell division cycle protein 48 homolog)
- LOC18034848 (ubiquitin recognition factor in ER-associated degradation protein 1)
- LOC18048255 (cell division cycle protein 48 homolog)
- LOC18034598 (cell division cycle protein 48 homolog)
- LOC18040335 (cell division control protein 48 homolog C)
- LOC18037971 (NPL4-like protein 1)
- LOC18039707 (ubiquitin recognition factor in ER-associated degradation protein 1)
- Ciclev10024348m.g
- LOC18033916 (ubiquitin fusion degradation protein 1 homolog)
- Ciclev10013552m.g
- LOC18043773 (cell division control protein 48 homolog B)

Protein homeostasis > ubiquitin-proteasome system > membrane-associated protein degradation > ER-associated protein degradation (ERAD) (22):
Ciclev10010701m.g, LOC18031864, LOC18033383, LOC18033622, LOC18033946, LOC18037438, LOC18037861, LOC18037928, LOC18039049, LOC18040431, LOC18042165, LOC18044405, LOC18045380, LOC18045791, LOC18049748, LOC18052383, LOC18053590, LOC18054722, LOC18055815, LOC18056054, LOC18056124, LOC18056173

Protein homeostasis > ubiquitin-proteasome system > membrane-associated protein degradation > chloroplast-associated protein degradation (CHLORAD) (3):
- LOC18034156 (outer envelope protein 80, chloroplastic)
- LOC18048417 (E3 ubiquitin-protein ligase SP1)
- LOC18048418 (E3 ubiquitin-protein ligase SP1)

Protein homeostasis > ubiquitin-proteasome system > membrane-associated protein degradation > lipid droplet-associated protein degradation (LDAD) (1):
- LOC18050264 (plant UBX domain-containing protein 10)

Protein homeostasis > ubiquitin-proteasome system > membrane-associated protein degradation > inner nuclear membrane-associated protein degradation (INMAD) (2):
- LOC18050946 (plant UBX domain-containing protein 4)
- LOC18050934 (plant UBX domain-containing protein 4)

Identifier: 19.2.4
Parent bin: Protein homeostasis > ubiquitin-proteasome system
Child terms with annotated genes: Protein homeostasis > ubiquitin-proteasome system > membrane-associated protein degradation > CDC48-NPL4-UFD1 chaperone complex (11); Protein homeostasis > ubiquitin-proteasome system > membrane-associated protein degradation > ER-associated protein degradation (ERAD) (22); Protein homeostasis > ubiquitin-proteasome system > membrane-associated protein degradation > chloroplast-associated protein degradation (CHLORAD) (3); Protein homeostasis > ubiquitin-proteasome system > membrane-associated protein degradation > lipid droplet-associated protein degradation (LDAD) (1); Protein homeostasis > ubiquitin-proteasome system > membrane-associated protein degradation > inner nuclear membrane-associated protein degradation (INMAD) (2)
